Organism: Zea mays
Source: MapMan bin assignment (PLAZA 5.0)

Genes assigned to this bin (10):
LOC100192460, LOC100192541, LOC100192632, LOC100216983, LOC100273262, LOC100274035, LOC100278279, LOC100282742, LOC100285906, ms8

MapMan bin: Cell wall organisation > hemicellulose > arabinogalactan > biosynthesis > beta-1,3-galactosyltransferase
Identifier: 21.2.5.1.1
Parent bin: Cell wall organisation > hemicellulose > arabinogalactan > biosynthesis
